# Atrazine degradation - Kosakonia oryzendophytica
KEGG pathway koo00791
Organism: Kosakonia oryzendophytica (Prokaryotes > Bacteria > Enterobacteria > Kosakonia)
Derived from the reference map by orthology, which does not show that the pathway is active here.
Only part of this genome's gene assignments is listed here.
Class: Metabolism > Xenobiotics biodegradation and metabolism

[Reactions]
* Urea-1-carboxylate => CO2. Urea-1-carboxylate + H2O <=> 2 CO2 + 2 Ammonia (R00005, EC 3.5.1.54). Catalysed by allophanate hydrolase: atzF (O9K67_16530).
